Pathway: Benzoate degradation - Salipiger sp. CCB-MM3
KEGG pathway yan00362
Organism: Salipiger sp. CCB-MM3 (Prokaryotes > Bacteria > Alphaproteobacteria > Salipiger)
Genes are placed on KEGG's reference pathway by orthology. The organism may not use every step.
Class: Metabolism > Xenobiotics biodegradation and metabolism

[Reactions]
  2-Oxo-2,3-dihydrofuran-5-acetate => 3-Oxoadipate. 2-Oxo-2,3-dihydrofuran-5-acetate + H2O <=> 3-Oxoadipate (R02991, EC 3.1.1.24). Catalysed by 3-oxoadipate enol-lactonase: AYJ57_22475, AYJ57_05990.
  Catechol => 2-Hydroxymuconate semialdehyde. Catechol + Oxygen <=> 2-Hydroxymuconate semialdehyde (R00816, EC 1.13.11.2). Catalysed by catechol 2,3-dioxygenase: AYJ57_16845.
  3-Oxoadipate => 3-Oxoadipyl-CoA. Succinyl-CoA + 3-Oxoadipate <=> Succinate + 3-Oxoadipyl-CoA (R02990, EC 2.8.3.6). Catalysed by 3-oxoadipate CoA-transferase, alpha subunit: AYJ57_03395; 3-oxoadipate CoA-transferase, beta subunit: AYJ57_03390.
  3-Oxoadipyl-CoA => Succinyl-CoA + Acetyl-CoA. Succinyl-CoA + Acetyl-CoA <=> CoA + 3-Oxoadipyl-CoA (R00829, EC 2.3.1.16, 2.3.1.174). Catalysed by acetyl-CoA acyltransferase: AYJ57_11220; 3-oxoadipyl-CoA thiolase: AYJ57_03385.
  3,4-Dihydroxybenzoate => 3-Carboxy-cis,cis-muconate. 3,4-Dihydroxybenzoate + Oxygen <=> 3-Carboxy-cis,cis-muconate (R01631, EC 1.13.11.3). Catalysed by protocatechuate 3,4-dioxygenase, alpha subunit: AYJ57_22460; protocatechuate 3,4-dioxygenase, beta subunit: AYJ57_22465.
  3-Carboxy-cis,cis-muconate => 2-Carboxy-2,5-dihydro-5-oxofuran-2-acetate. 2-Carboxy-2,5-dihydro-5-oxofuran-2-acetate <=> 3-Carboxy-cis,cis-muconate (R03307, EC 5.5.1.2). Catalysed by 3-carboxy-cis,cis-muconate cycloisomerase: AYJ57_22455, AYJ57_06000.
  2-Carboxy-2,5-dihydro-5-oxofuran-2-acetate <=> 2-Oxo-2,3-dihydrofuran-5-acetate. 2-Carboxy-2,5-dihydro-5-oxofuran-2-acetate <=> 2-Oxo-2,3-dihydrofuran-5-acetate + CO2 (R03470, EC 4.1.1.44). Catalysed by 4-carboxymuconolactone decarboxylase: AYJ57_22470, AYJ57_16815, AYJ57_14090, AYJ57_02655.
  Parapyruvate => Pyruvate. Parapyruvate <=> 2 Pyruvate (R00008, EC 4.1.3.17). Catalysed by 4-hydroxy-4-methyl-2-oxoglutarate aldolase: AYJ57_18375, AYJ57_10980.
  4-Hydroxybenzoate <=> 3,4-Dihydroxybenzoate. 4-Hydroxybenzoate + Oxygen + NADPH + H+ <=> 3,4-Dihydroxybenzoate + NADP+ + H2O (R01298, EC 1.14.13.2). Catalysed by p-hydroxybenzoate 3-monooxygenase: AYJ57_22785.
  3-Hydroxypimeloyl-CoA => 3-Oxopimeloyl-CoA. 3-Hydroxypimeloyl-CoA + NAD+ <=> 3-Oxopimeloyl-CoA + NADH + H+ (R05305, EC 1.1.1.35). Catalysed by 3-hydroxyacyl-CoA dehydrogenase: AYJ57_18710, AYJ57_11215.
  3-Oxopimeloyl-CoA => Glutaryl-CoA. 3-Oxopimeloyl-CoA + CoA <=> Glutaryl-CoA + Acetyl-CoA (R05586, EC 2.3.1.16). Catalysed by acetyl-CoA acyltransferase: AYJ57_11220.
  Glutaryl-CoA => Crotonoyl-CoA. Glutaryl-CoA + Electron-transferring flavoprotein <=> Crotonoyl-CoA + Reduced electron-transferring flavoprotein + CO2 (R02488, EC 1.3.8.6). Catalysed by glutaryl-CoA dehydrogenase: AYJ57_10430.
  (S)-3-Hydroxybutanoyl-CoA => Acetoacetyl-CoA. (S)-3-Hydroxybutanoyl-CoA + NADP+ <=> Acetoacetyl-CoA + NADPH + H+ (R01976, EC 1.1.1.157). Catalysed by 3-hydroxybutyryl-CoA dehydrogenase: AYJ57_06525.
  Acetoacetyl-CoA => Acetyl-CoA. 2 Acetyl-CoA <=> CoA + Acetoacetyl-CoA (R00238, EC 2.3.1.16, 2.3.1.9). Catalysed by acetyl-CoA C-acetyltransferase: AYJ57_15015, AYJ57_20090, AYJ57_07995, AYJ57_09725; acetyl-CoA acyltransferase: AYJ57_11220.
  2-Pyrone-4,6-dicarboxylate => (1E)-4-Oxobut-1-ene-1,2,4-tricarboxylate. 2-Pyrone-4,6-dicarboxylate + H2O <=> (1E)-4-Oxobut-1-ene-1,2,4-tricarboxylate (R04277, EC 3.1.1.57). Catalysed by 2-pyrone-4,6-dicarboxylate lactonase: AYJ57_14085.
  (1E)-4-Oxobut-1-ene-1,2,4-tricarboxylate => 4-Carboxy-4-hydroxy-2-oxoadipate. 4-Carboxy-4-hydroxy-2-oxoadipate <=> (1E)-4-Oxobut-1-ene-1,2,4-tricarboxylate + H2O (R04478, EC 4.2.1.83). Catalysed by 4-oxalomesaconate hydratase: AYJ57_18365.
  4-Carboxy-4-hydroxy-2-oxoadipate <=> Oxaloacetate + Pyruvate (R00350, EC 4.1.3.17). Catalysed by 4-hydroxy-4-methyl-2-oxoglutarate aldolase: AYJ57_18375, AYJ57_10980.
  (1E)-4-Oxobut-1-ene-1,2,4-tricarboxylate <=> (1E,3E)-4-Hydroxybuta-1,3-diene-1,2,4-tricarboxylate (R07839, EC 5.3.2.8). Catalysed by 4-oxalomesaconate tautomerase: AYJ57_18380.
  3-Sulfocatechol => 2-Hydroxymuconate. 3-Sulfocatechol + Oxygen + H2O <=> 2-Hydroxymuconate + Sulfite (R07795, EC 1.13.11.2). Catalysed by catechol 2,3-dioxygenase: AYJ57_16845.
